RNA polymerase in Ruthenibacterium lactatiformans

Genome GCF_900683755.1 (Clostridia); 7 of 16 orthologous groups present.

- RpoA, DNA-directed RNA polymerase, alpha subunit/40 kD subunit (COG0202): E4L75_RS05765 (WP_009322265.1, 317 aa)
- RpoB, DNA-directed RNA polymerase, beta subunit/140 kD subunit (COG0085): E4L75_RS13505 (WP_009323185.1, 1237 aa)
- RpoC, DNA-directed RNA polymerase, beta' subunit/160 kD subunit (COG0086): E4L75_RS13500 (WP_009323184.1, 1177 aa)
- RpoD, DNA-directed RNA polymerase, sigma subunit (sigma70/sigma32) (COG0568): E4L75_RS13515 (WP_009323187.1, 362 aa)
- RpoE, DNA-directed RNA polymerase specialized sigma subunit, sigma24 family (COG1595): E4L75_RS00940 (WP_134106853.1, 161 aa), E4L75_RS04140 (WP_055054171.1, 137 aa), E4L75_RS07940 (WP_134108035.1, 191 aa), E4L75_RS11275 (WP_009325762.1, 176 aa), E4L75_RS14405 (WP_172615978.1, 178 aa), E4L75_RS14855 (WP_009324556.1, 178 aa), E4L75_RS15760 (WP_134109106.1, 141 aa), E4L75_RS17915 (WP_134109535.1, 131 aa), E4L75_RS17960 (WP_243126197.1, 191 aa), E4L75_RS18595 (WP_009321904.1, 161 aa), E4L75_RS18835 (WP_009321851.1, 163 aa), E4L75_RS19380 (WP_050006278.1, 171 aa)
- FliA, DNA-directed RNA polymerase specialized sigma subunit (COG1191): E4L75_RS02400 (WP_158555351.1, 253 aa), E4L75_RS12595 (WP_119979927.1, 146 aa)
- RPB9, DNA-directed RNA polymerase, subunit M/Transcription elongation factor TFIIS (COG1594): E4L75_RS13665 (WP_134108782.1, 248 aa)
Not found in this genome: RpoE (COG3343), RpoEps (COG5503), RpoF (COG1460), RpoN (COG1508), RpoZ (COG1758), RPB5 (COG2012), RPB7 (COG1095), RPB11 (COG1761), RPC10 (COG1996)
